EMBL GEMs Ventosimonas gracilis CV58: Methionine Metabolism
Organism: Ventosimonas gracilis CV58
12 reactions and 14 genes.
The model file names no subsystems; reactions are grouped by the subsystem or pathway that their identifiers have in BiGG, VMH, KEGG or MetaCyc, so a group may be only a fragment of its pathway.

- Acetyl-CoA + L-Homoserine ⇌ CoA + O Acetyl L homoserine in the cytosol. Homoserine O trans acetylase (EC 2.3.1.31), encoded by WP_068387907.1 and WP_068388002.1.
- Hydrogen sulfide + O Acetyl L homoserine → Acetate + H+ + L-Homocysteine in the cytosol. O acetylhomoserine  thiol  lyase (EC 2.5.1.49), encoded by WP_068387724.1.
- S-Adenosyl-L-homocysteine + H2O ⇌ Adenosine + L-Homocysteine in the cytosol. Adenosylhomocysteinase (EC 3.3.1.1), encoded by WP_068390222.1.
- 5-Methyltetrahydrofolate + L-Homocysteine → H+ + L-Methionine + 5,6,7,8-Tetrahydrofolate in the cytosol. Methionine synthase (EC 2.1.1.13), encoded by WP_068386462.1.
- ATP + H2O + L-Methionine → S-Adenosyl-L-methionine + Phosphate + Diphosphate in the cytosol. Methionine adenosyltransferase (EC 2.5.1.6), encoded by WP_068389645.1.
- S-Adenosyl-L-methionine + Cytosine ⇌ S-Adenosyl-L-homocysteine + H+ + 5-Methylcytosine in the cytosol. Cytosine 5 methyltransferase (EC 2.1.1.37), encoded by WP_068389322.1.
- H2O + L-Methionine → 2-Oxobutanoate + Ammonium + Methanethiol in the cytosol. Methionine g lyase (EC 4.4.1.11), encoded by WP_068390444.1.
- Hydrogen peroxide + L-Methionine → H2O + L-Methionine Sulfoxide in the cytosol. Methionine oxidation (spontaneous), spontaneous (no gene).
- L-Methionine Sulfoxide + Reduced thioredoxin → H2O + L-Methionine + Oxidized thioredoxin in the cytosol. L-methionine-S-oxide reductase (EC 1.8.4.14), encoded by (WP_068387480.1 and WP_068389805.1) or (WP_068388463.1 and WP_068388610.1) or (WP_068388610.1 and WP_068389805.1).
- Hydrogen peroxide + L-Methionine → H2O + L-methionine-R-sulfoxide in the cytosol. Methionine oxidation 2 (spontaneous), spontaneous (no gene).
- L-methionine-R-sulfoxide + Reduced thioredoxin → H2O + L-Methionine + Oxidized thioredoxin in the cytosol. L-methionine-R-sulfoxide reductase (EC 1.8.4.14), encoded by WP_068389799.1 or (WP_068387480.1 and WP_068389601.1) or (WP_068388610.1 and WP_068389601.1).
- 5-Methyltetrahydrofolate + L-Homocysteine → L-Methionine + 5,6,7,8-Tetrahydrofolate in the cytosol. METS (EC 2.1.1.13), encoded by WP_068386462.1.

Genes: WP_068390222.1, WP_068387724.1, WP_068389322.1, WP_068387907.1, WP_068388002.1, WP_068389645.1, WP_068390444.1, WP_068386462.1, WP_068387480.1, WP_068389805.1, WP_068388463.1, WP_068388610.1, WP_068389799.1, WP_068389601.1